Organism: Solemya velum gill symbiont. Proteins placed by automatic annotation (unreviewed entries).

Other members. Genes: JV46_23500 (A0A0B0HFA3)

Pathway: protein glycosylation (protein modification) in Solemya velum gill symbiont.
